MapMan bin: Cell cycle organisation > mitosis and meiosis > sister chromatid separation > spindle assembly checkpoint machinery > mitotic checkpoint kinase (MPS1)
Species: Chara braunii
Database: MapMan bin assignment (PLAZA 5.0)
Identifier: 13.3.4.5.6
Parent bin: Cell cycle organisation > mitosis and meiosis > sister chromatid separation > spindle assembly checkpoint machinery

Genes assigned to this bin (2):
- CBR_g32625
- CBR_g31292
